# PS > lightreaction > unspecified;PS

Organism: Chlamydomonas reinhardtii
Source: MapMan bin assignment (MapMan 3, JGI v5.5)

PS > lightreaction > unspecified;PS > lightreaction (1):
- CHLRE_06g251150v5 (uncharacterized protein)

Parent bin: PS > lightreaction
Child terms with annotated genes: PS > lightreaction > unspecified;PS > lightreaction (1)
